A KEGG organism pathway
Organism: Poecilia latipinna (sailfin molly) (Eukaryotes > Animals > Fishes > other Teleostei)
The steps and any description are KEGG's general ones. This genome's genes are matched to them by orthology.

Interactions and regulation (reference wiring, genes placed by orthology)
- rassf1 activates stk3.
- stk3 activates lats2/lats1 by phosphorylation.
- lats2/lats1 inhibits yap1/106955043 [YAP1] by phosphorylation.
- rassf6 inhibits stk3.
- fat4/106939803 [FAT4] indirectly activates the complex of wwc1 + nf2a/nf2b + frmd6/106949569 [FRMD1]/zgc:172136.
- csnk1e/106950687 [CSNK1E] indirectly activates the complex of wwc1 + nf2a/nf2b + frmd6/106949569 [FRMD1]/zgc:172136.
- wwc1 indirectly activates the complex of sav1 + stk3.
- rassf4a/rassf2 inhibits stk3.
- yap1/106955043 [YAP1] binds tead3a group (tead3a, tead1b, tead3b, tead4, 106936407 [TEAD], 106955193 [TEAD]).
- fat4/106939803 [FAT4] indirectly activates the complex of wwc1 + nf2a/nf2b.
- csnk1e/106950687 [CSNK1E] indirectly activates the complex of wwc1 + nf2a/nf2b.
- wwc1 indirectly activates the complex of sav1 + stk3.
- lats2/lats1 inhibits yap1/106955043 [YAP1].
- pak1 indirectly activates tead3a group.

Genes
- pak1 (106959421): serine/threonine-protein kinase PAK 1 isoform X1 [K04409; EC 2.7.11.1]
- stk3 (106938036): serine/threonine-protein kinase 3 isoform X1 [K04412]
- lats2 (106937363): serine/threonine-protein kinase LATS2 [K08791; EC 2.7.11.1]
- lats1 (106953164): serine/threonine-protein kinase LATS1 [K08791; EC 2.7.11.1]
- 106950687: casein kinase I isoform epsilon [K08960; EC 2.7.11.1]
- csnk1e (106951307): casein kinase I isoform epsilon-like [K08960; EC 2.7.11.1]
- 106936407: transcriptional enhancer factor TEF-3-like [K09448]
- tead3a (106946652): transcriptional enhancer factor TEF-5-like isoform X1 [K09448]
- tead1b (106947921): transcriptional enhancer factor TEF-1 isoform X1 [K09448]
- tead3b (106954211): transcriptional enhancer factor TEF-5 isoform X1 [K09448]
- 106955193: transcriptional enhancer factor TEF-1-like [K09448]
- tead4 (106959251): transcriptional enhancer factor TEF-3 [K09448]
- rassf1 (106945186): Ras association domain-containing protein 1 [K09850]
- rassf1 (106957319): Ras association domain-containing protein 1 [K09850]
- rassf4a (106944799): Ras association domain-containing protein 2/4 [K09851]
- rassf2 (106948602): Ras association domain-containing protein 2/4 [K09851]
- rassf6 (106949038): Ras association domain-containing protein 6 [K09854]
- 106939803: protocadherin Fat 4 [K16669]
- fat4 (106955248): protocadherin Fat 4 [K16669]
- nf2a (106945266): merlin [K16684]
- nf2b (106950057): merlin [K16684]
- wwc1 (106964865): protein KIBRA [K16685]
- sav1 (106946978): scaffold protein salvador [K16686]
- 106955043: transcriptional coactivator YAP1 [K16687]
- yap1 (106957728): transcriptional coactivator YAP1 [K16687]
- 106949569: FERM domain-containing protein 1 [K16821]
- zgc:172136 (106951868): FERM domain-containing protein 1 [K16821]
- frmd6 (106946970): FERM domain-containing protein 6 [K16822]

The pathway described above: Hippo signaling pathway - multiple species - Poecilia latipinna (sailfin molly)
KEGG pathway plai04392
Class: Environmental Information Processing > Signal transduction
